# Vesicle trafficking > exocytic trafficking > Exocyst complex > component SEC6

Organism: Beta vulgaris subsp. vulgaris
Source: MapMan bin assignment (MapMan store resource 534)

Genes assigned to this bin (1):
- bv5_124350_ezea

Identifier: 22.4.1.4
Parent bin: Vesicle trafficking > exocytic trafficking > Exocyst complex
